Organism: Homo sapiens

Predicted complexes listed under this subunit:
- [this subunit], CSH2 [hu.MAP2]
- [this subunit], CSH1 [hu.MAP3]

Subunit: GH1